Organism: Candidatus Mancarchaeum acidiphilum Mia14, genome GCF_002214165.1 (Other_Archaea); 2 of 7 orthologous groups of one pathway present.

- Dcd, dCTP deaminase (COG0717; EC 3.5.4.13): Mia14_RS02965 (WP_088820177.1, 180 aa)
- Tmk, Thymidylate kinase (COG0125; EC 2.7.4.9): Mia14_RS01660 (WP_157891426.1, 192 aa)
Not found in this genome: NrdD (COG1328), Dut (COG0756), Dut2 (COG4508), ThyA (COG0207), ThyX (COG1351)

Pathway or system: Thymidylate biosynthesis.
